GMP biosynthesis in Leptospira meyeri

Class: Purine metabolism. Proteins placed by automatic annotation (unreviewed entries).

Other members. Genes: CLV96_0593 (A0A4R8MXF9)
